Organism: Leersia perrieri
Source: PlantRegMap (part 1 of 3)
Method: promoter motif matches that lie in conserved elements or pass the FunTFBS conservation filter

Targets with a functional binding site (FunTFBS) (1103):
LPERR03G35070, LPERR05G02700, LPERR11G02670, LPERR04G12850, LPERR09G12540, LPERR10G03340, LPERR03G28270, LPERR05G21790, LPERR10G07330, LPERR03G16020, LPERR07G04570, LPERR07G22550, LPERR07G21850, LPERR04G06590, LPERR11G18660, LPERR03G32160, LPERR02G30810, LPERR09G11770, LPERR10G08300, LPERR09G02080, LPERR03G05420, LPERR01G39980, LPERR12G00550, LPERR12G10290, LPERR07G17110,
LPERR07G05420, LPERR02G00610, LPERR06G16600, LPERR03G29690, LPERR04G08630, LPERR02G05840, LPERR07G15590, LPERR06G10210, LPERR01G19990, LPERR02G03310, LPERR02G02760, LPERR04G17440, LPERR12G01590, LPERR01G11480, LPERR07G14550, LPERR08G17580, LPERR08G13260, LPERR01G05840, LPERR04G11950, LPERR10G12170, LPERR07G20020, LPERR10G01410, LPERR03G11440, LPERR01G17610, LPERR06G06310,
LPERR04G06870, LPERR03G15250, LPERR02G23610, LPERR08G20220, LPERR07G08930, LPERR02G13950, LPERR03G05710, LPERR07G17720, LPERR05G08720, LPERR08G02860, LPERR01G27610, LPERR08G19380, LPERR11G18960, LPERR08G10150, LPERR01G29720, LPERR01G31260, LPERR05G18430, LPERR06G11430, LPERR11G01910, LPERR08G17310, LPERR03G08520, LPERR03G01880, LPERR03G21510, LPERR03G10920, LPERR10G12470,
LPERR03G33090, LPERR09G08250, LPERR01G38430, LPERR01G28110, LPERR04G17100, LPERR10G15710, LPERR08G17130, LPERR02G00260, LPERR01G29260, LPERR02G03200, LPERR01G08350, LPERR06G18980, LPERR07G12790, LPERR06G15240, LPERR03G14060, LPERR02G13300, LPERR02G08710, LPERR04G25680, LPERR03G11450, LPERR05G01180, LPERR08G18300, LPERR11G06910, LPERR01G03460, LPERR12G16250, LPERR05G13080,
LPERR05G10100, LPERR03G04210, LPERR08G05800, LPERR01G13400, LPERR02G30670, LPERR03G28710, LPERR09G03500, LPERR03G35750, LPERR11G13380, LPERR08G09690, LPERR09G09330, LPERR05G16560, LPERR06G22410, LPERR04G08450, LPERR05G14810, LPERR06G23680, LPERR03G33470, LPERR03G00730, LPERR08G15250, LPERR08G03250, LPERR02G24770, LPERR08G11920, LPERR06G06200, LPERR02G31720, LPERR05G02220,
LPERR05G11550, LPERR11G14480, LPERR05G16870, LPERR09G00620, LPERR07G18690, LPERR01G12590, LPERR09G00830, LPERR07G18670, LPERR04G19500, LPERR08G08930, LPERR06G04430, LPERR08G11160, LPERR06G16720, LPERR06G11630, LPERR06G18700, LPERR10G08880, LPERR02G24740, LPERR07G23650, LPERR03G22530, LPERR01G22110, LPERR05G17260, LPERR02G03630, LPERR06G09140, LPERR05G21910, LPERR06G03970,
LPERR12G10990, LPERR02G21370, LPERR06G18820, LPERR01G10310, LPERR09G07320, LPERR05G03210, LPERR07G02160, LPERR11G19060, LPERR07G18240, LPERR01G36970, LPERR07G19360, LPERR11G15060, LPERR06G15380, LPERR02G13430, LPERR09G03090, LPERR09G00500, LPERR05G02980, LPERR01G35310, LPERR12G10730, LPERR02G12470, LPERR10G01800, LPERR06G17170, LPERR01G22530, LPERR01G31750, LPERR11G14800,
LPERR12G11850, LPERR02G30270, LPERR04G23060, LPERR04G14420, LPERR05G10460, LPERR03G31150, LPERR03G32710, EPlLPEG00000001161, LPERR07G02310, LPERR11G09790, LPERR12G13340, LPERR10G09130, LPERR12G10540, LPERR04G13550, LPERR03G10060, LPERR05G03830, LPERR01G22870, LPERR01G33300, LPERR04G03940, LPERR12G11270, LPERR01G16920, LPERR09G12430, LPERR05G21000, LPERR11G00620, LPERR06G23440,
LPERR01G36880, LPERR07G10390, LPERR02G27570, LPERR05G20860, LPERR06G17160, LPERR12G06710, LPERR02G19530, LPERR12G12140, LPERR07G18080, LPERR04G13520, LPERR02G07750, LPERR02G11950, LPERR10G15360, LPERR09G10420, LPERR04G11940, LPERR04G08340, LPERR11G02040, LPERR03G17950, LPERR08G05660, LPERR03G24070, LPERR11G04040, LPERR10G07020, LPERR07G07440, LPERR08G10190, LPERR02G12400,
LPERR03G10140, LPERR07G02180, LPERR03G24730, LPERR09G10640, LPERR03G02630, LPERR02G03110, LPERR09G04050, LPERR08G20170, LPERR06G13590, LPERR06G14400, LPERR03G29530, LPERR06G08440, LPERR10G02060, LPERR01G07110, LPERR02G01360, LPERR11G04010, LPERR09G08070, LPERR01G01730, LPERR05G12260, LPERR03G01510, LPERR01G19430, LPERR06G20230, LPERR10G14960, LPERR04G01990, LPERR04G17050,
LPERR04G15810, LPERR03G13240, LPERR04G11660, LPERR05G12030, LPERR12G11970, LPERR03G29130, LPERR05G03740, LPERR02G23370, LPERR02G15380, LPERR03G13850, LPERR10G06650, LPERR02G20970, LPERR04G16270, LPERR01G30810, LPERR03G11080, LPERR10G00210, LPERR06G08340, LPERR03G28530, LPERR10G15590, LPERR05G01430, LPERR02G28800, LPERR03G04520, LPERR06G20110, LPERR10G10190, LPERR02G27010,
LPERR03G32030, LPERR07G07190, LPERR11G05840, LPERR03G10190, LPERR01G36490, LPERR06G07350, LPERR05G17400, LPERR03G11090, LPERR06G19310, LPERR01G37430, LPERR03G31740, LPERR02G02330, LPERR03G14410, LPERR01G28460, LPERR08G14980, LPERR12G15830, LPERR05G13720, LPERR05G03790, LPERR02G20280, LPERR02G27840, LPERR11G06000, LPERR06G06630, LPERR08G16280, LPERR03G23310, LPERR03G35080,
LPERR06G04000, LPERR02G03370, LPERR09G07660, LPERR01G04640, LPERR02G16310, LPERR03G33520, LPERR03G00170, LPERR01G05460, LPERR02G17140, LPERR11G08140, LPERR06G23760, LPERR09G06790, LPERR11G03840, LPERR02G29090, LPERR12G05210, LPERR05G16620, LPERR04G13110, LPERR05G04730, LPERR01G23010, LPERR05G08860, LPERR01G16450, LPERR03G12130, LPERR02G00530, LPERR08G02820, LPERR03G17130,
LPERR05G17300, LPERR04G20480, LPERR08G11490, LPERR09G13420, LPERR01G24420, LPERR01G02730, LPERR05G14500, LPERR03G28600, LPERR06G02450, LPERR03G28800, LPERR02G02000, LPERR01G39640, LPERR08G12050, LPERR04G11670, LPERR10G09170, LPERR11G12580, LPERR09G14000, LPERR08G13390, LPERR02G29380, LPERR11G01730, LPERR02G20850, LPERR12G03010, LPERR04G12550, LPERR06G06870, LPERR06G09320,
LPERR03G29550, LPERR01G36690, LPERR04G12530, LPERR05G20840, LPERR02G16910, LPERR03G04320, EPlLPEG00000000211, LPERR09G12010, LPERR03G22780, LPERR09G06070, LPERR01G33470, LPERR04G14600, LPERR04G23250, LPERR05G14350, LPERR03G22830, LPERR10G03420, LPERR01G32250, LPERR03G23260, LPERR08G20640, LPERR12G05620, LPERR10G07150, LPERR07G16310, LPERR12G16240, LPERR02G18380, LPERR05G09080,
LPERR07G24100, LPERR02G22120, MED4, LPERR11G16150, LPERR03G31380, LPERR12G05690, LPERR02G19520, LPERR05G23570, LPERR06G04250, LPERR04G07270, LPERR06G05300, LPERR03G15870, LPERR06G13740, LPERR05G20090, LPERR04G08350, LPERR04G22890, LPERR10G03580, LPERR01G27390, LPERR04G23310, LPERR02G09180, LPERR01G03700, PSD2, LPERR04G17910, LPERR05G13840, LPERR04G14920,
LPERR05G15070, LPERR12G00660, LPERR02G28560, LPERR12G12610, EPlLPEG00000001542, LPERR06G19760, LPERR03G00860, LPERR02G21710, LPERR07G11440, LPERR01G17340, LPERR02G24370, LPERR01G05810, LPERR01G00590, LPERR03G15860, LPERR08G12670, LPERR01G12500, LPERR09G13950, LPERR02G29610, LPERR06G04860, LPERR03G27120, LPERR02G23050, LPERR03G05960, LPERR07G09470, LPERR05G16880, LPERR03G00900,
LPERR04G06510, LPERR01G01270, LPERR03G06440, LPERR02G06060, LPERR02G31670, LPERR03G31170, LPERR01G26210, LPERR12G13630, LPERR08G20110, LPERR04G23080, LPERR04G08860, LPERR05G17640, LPERR01G26840, LPERR02G00010, LPERR11G18850, LPERR04G13640, LPERR01G18840, LPERR08G03430, LPERR09G06950, LPERR02G21750, LPERR01G10490, LPERR12G04950, LPERR06G23250, LPERR09G01650, LPERR09G01010,
LPERR06G05010, LPERR03G02780, LPERR01G37580, LPERR08G05450, LPERR07G18640, LPERR03G30170, LPERR02G27020, LPERR09G05860, LPERR06G10500, LPERR07G13790, LPERR02G28690, LPERR08G17610, LPERR10G06070, LPERR05G18130, LPERR07G22680, LPERR01G36330, LPERR01G21440, LPERR03G24760, LPERR07G20930, LPERR10G00810, LPERR02G14090, LPERR09G02890, LPERR01G35530, LPERR03G26770, LPERR01G03710,
LPERR03G07670, LPERR03G07380, LPERR08G13400, LPERR09G05540, LPERR11G02850, LPERR01G33700, LPERR07G07290, LPERR04G25440, LPERR03G13900, LPERR06G04740, LPERR01G08640, LPERR06G15170, LPERR11G12760, LPERR11G02940, LPERR10G08820, LPERR02G01520, LPERR02G31840, LPERR02G20710, LPERR05G18670, LPERR10G13890, LPERR03G11600, LPERR07G16730, LPERR08G11980, LPERR08G02520, LPERR11G00730,
LPERR04G13880, LPERR07G15910, LPERR11G02190, LPERR12G07180, LPERR07G00640, LPERR06G16810, LPERR03G09470, LPERR04G16460, LPERR05G04510, LPERR02G27000, LPERR06G09700, LPERR03G34980, LPERR06G08810, LPERR01G22700, LPERR09G07400, LPERR01G36440, LPERR02G11410, LPERR03G23290, LPERR03G34350, LPERR08G18290, LPERR02G27210, LPERR06G13490, LPERR03G35250, LPERR05G20100, LPERR01G28200,
LPERR02G24750, LPERR08G18180, LPERR11G03490, LPERR04G07810, LPERR08G18500, LPERR03G24790, LPERR06G12710, LPERR02G24950, LPERR02G20460, LPERR12G03310, LPERR10G14370, LPERR06G04980, LPERR08G00370, LPERR03G01110, LPERR06G23380, LPERR10G10500, LPERR03G10410, LPERR01G13460, LPERR03G23980, LPERR01G29830, LPERR01G34190, LPERR03G16620, LPERR01G34040, LPERR01G10410, LPERR08G18960,
LPERR03G01900, LPERR07G05500, LPERR09G15480, LPERR02G06830, LPERR01G23570, LPERR01G01240, LPERR03G14190, LPERR05G23920, LPERR12G03790, LPERR10G03250, LPERR02G20470, LPERR03G13020, LPERR01G26170, LPERR01G12040, LPERR11G19080, LPERR02G26770, LPERR01G20600, LPERR05G04710, LPERR03G14120, LPERR01G15910, LPERR12G11530, LPERR05G05760, LPERR05G22800, LPERR11G18340, LPERR07G24110,
LPERR08G12620, LPERR07G02920, LPERR02G06770, LPERR03G09850, LPERR01G18550, LPERR10G08380, LPERR06G01670, LSM8, LPERR12G15500, LPERR03G07270, LPERR01G37160, LPERR01G39450, LPERR07G18850, LPERR03G23740, LPERR01G04900, LPERR05G03750, LPERR06G08220, LPERR01G07690, LPERR08G16310, LPERR08G09430, LPERR06G08120, LPERR05G00620, LPERR01G03090, LPERR12G03430, LPERR07G10470,
LPERR07G05620, LPERR06G05080, LPERR07G05780, LPERR11G10210, LPERR04G08040, LPERR03G23320, LPERR11G07230, LPERR04G14240, LPERR02G20180, LPERR03G16690, LPERR02G08010, LPERR02G12790, LPERR04G19560, LPERR03G35190, LPERR07G22010, LPERR01G01160, LPERR04G02840, LPERR08G19160, LPERR07G20980, LPERR03G33490, LPERR10G00180, LPERR01G34080, LPERR07G05990, LPERR07G19310, LPERR06G20740,
LPERR05G16990, LPERR10G11270, LPERR02G01280, LPERR09G05910, LPERR05G01050, LPERR11G14380, LPERR01G33970, LPERR06G21900, LPERR10G12160, LPERR06G18090, LPERR05G14060, LPERR08G03610, LPERR08G15430, LPERR12G01060, LPERR06G11980, EPlLPEG00000001440, LPERR03G02000, LPERR08G06070, LPERR04G22510, LPERR04G14770, LPERR09G15700, LPERR09G15490, LPERR02G27450, LPERR01G35320, LPERR04G09400,
LPERR02G10920, LPERR03G26010, LPERR09G02280, LPERR08G17570, LPERR04G08520, LPERR04G23650, EPlLPEG00000001509, LPERR02G19710, LPERR03G31090, LPERR09G02810, LPERR12G03050, LPERR04G13530, LPERR02G11910, LPERR02G00060, LPERR04G24060, LPERR10G10590, LPERR08G06090, LPERR08G19620, LPERR02G18430, LPERR05G00070, LPERR08G03470, LPERR09G06210, LPERR01G14710, LPERR04G16230, LPERR04G14030,
LPERR03G03440, LPERR04G09350, LPERR03G33480, LPERR07G00150, LPERR11G05130, LPERR05G12530, LPERR02G31380, LPERR03G33390, LPERR08G07770, LPERR03G01490, LPERR02G00740, LPERR12G12790, LPERR03G08360, LPERR01G01280, LPERR03G23250, LPERR09G02800, LPERR02G03000, LPERR02G09100, LPERR11G05290, LPERR08G03520, LPERR06G08250, LPERR06G11420, LPERR05G17720, LPERR05G04760, LPERR05G20050,
LPERR10G03820, LPERR07G19710, LPERR08G16650, LPERR03G12140, MCM7, LPERR04G08180, LPERR01G05940, LPERR01G39770, LPERR02G25370, LPERR08G04260, LPERR07G06480, LPERR08G06490, LPERR07G21190, LPERR10G11250, LPERR02G14380, LPERR02G03520, LPERR09G12180, LPERR01G30640, LPERR10G09740, LPERR11G17060, LPERR05G00890, LPERR05G03430, LPERR02G28850, LPERR01G11650, LPERR09G12560,
LPERR08G16610, LPERR01G08300, LPERR05G16980, LPERR02G01770, LPERR01G31000, LPERR08G12580, LPERR02G19560, LPERR12G11840, LPERR07G15960, LPERR01G39970, LPERR09G02290, LPERR12G04990, LPERR02G05790, LPERR04G24680, LPERR04G22850, LPERR03G15550, LPERR04G19000, LPERR02G01750, LPERR12G04920, LPERR07G05810, LPERR05G20330, LPERR02G27830, LPERR05G13780, LPERR07G07180, LPERR06G20290,
LPERR05G10730, LPERR09G13850, LPERR03G03940, LPERR03G23920, LPERR07G06700, LPERR07G20010, LPERR06G07170, LPERR01G08310, LPERR05G16100, LPERR10G07010, LPERR09G06450, LPERR09G05660, LPERR05G19760, LPERR07G03470, LPERR07G18280, LPERR12G13540, LPERR05G11010, LPERR01G12130, LPERR02G20840, LPERR08G15370, EPlLPEG00000001330, LPERR12G14530, LPERR11G19030, LPERR01G07050, LPERR11G11030,
LPERR09G13880, LPERR03G21820, LPERR08G03800, LPERR05G20770, LPERR04G05530, LPERR03G20370, LPERR03G16230, LPERR02G08750, LPERR07G02120, LPERR10G01940, LPERR01G33840, LPERR03G33380, LPERR04G20110, LPERR06G17190, LPERR06G22260, LPERR12G16740, LPERR07G03230, EPlLPEG00000001912, LPERR05G03780, LPERR02G16900, LPERR03G26910, LPERR02G02570, LPERR03G10160, LPERR06G18470, LPERR02G06300,
LPERR03G28040, LPERR09G12390, LPERR04G09930, LPERR03G05080, LPERR03G05610, LPERR08G01040, LPERR08G10650, LPERR02G03600, LPERR01G19030, LPERR04G15870, LPERR07G03340, LPERR02G01000, LPERR03G35060, LPERR01G04010, LPERR06G16340, LPERR07G04120, LPERR01G36840, LPERR09G12500, LPERR10G12760, LPERR07G14400, LPERR05G09120, LPERR02G06520, LPERR11G02610, LPERR12G13930, LPERR09G10790,
LPERR07G23260, LPERR11G11830, LPERR04G20460, LPERR11G04080, LPERR02G28280, LPERR08G02060, LPERR10G12720, LPERR04G09790, LPERR04G24200, LPERR08G05970, LPERR12G16020, LPERR03G22400, LPERR08G02540, LPERR04G20660, LPERR02G05920, LPERR01G08710, LPERR03G28300, LPERR06G06300, LPERR03G02450, LPERR04G20530, LPERR06G14980, EPlLPEG00000001562, LPERR04G17710, LPERR04G21530, LPERR05G08600,
LPERR03G15150, LPERR01G06060, LPERR02G13340, LPERR12G04780, LPERR06G22250, LPERR12G09270, LPERR06G01710, LPERR04G21410, LPERR07G15280, LPERR03G33440, LPERR07G12760, LPERR01G32600, LPERR08G04560, LPERR10G04620, LPERR06G03230, LPERR05G00800, LPERR12G08030, LPERR03G05840, LPERR03G12890, LPERR06G16320, LPERR06G07360, LPERR11G04240, LPERR11G01430, LPERR09G12770, LPERR03G00460,
LPERR07G19990, LPERR10G00150, LPERR09G11050, LPERR07G03240, LPERR12G13880, LPERR06G01810, LPERR10G02100, LPERR03G35470, LPERR04G21700, LPERR09G12490, LPERR05G13820, LPERR09G00100, LPERR12G12930, LPERR05G10240, LPERR06G02420, LPERR02G25380, LPERR02G00640, LPERR09G09910, LPERR07G24180, LPERR02G01530, LPERR01G23600, LPERR05G19180, LPERR08G04320, LPERR05G18860, LPERR01G04020,
LPERR12G01250, LPERR12G10160, LPERR03G06760, LPERR06G12480, LPERR02G27970, LPERR06G14510, LPERR07G18880, LPERR02G08630, LPERR06G14780, LPERR09G15840, LPERR04G06600, LPERR04G04040, LPERR12G16540, LPERR01G19760, LPERR06G12790, LPERR02G19220, LPERR03G25450, LPERR05G22610, LPERR05G15180, LPERR01G34050, LPERR03G07420, LPERR06G01360, LPERR12G04980, LPERR01G38210, LPERR04G08440,
LPERR10G12530, LPERR07G16620, LPERR06G13480, LPERR06G00700, LPERR03G28510, LPERR01G33230, LPERR05G05040, LPERR05G23290, LPERR10G14040, LPERR09G12980, LPERR06G03280, LPERR01G18430, LPERR11G07520, LPERR09G13630, LPERR06G17640, LPERR03G22990, LPERR09G10130, LPERR01G23530, LPERR07G03720, LPERR02G08940, LPERR07G19570, LPERR09G01020, LPERR08G11900, LPERR07G17240, LPERR10G12630,
LPERR11G05630, LPERR10G14420, LPERR03G28280, LPERR03G21600, LPERR03G07830, LPERR03G31640, LPERR09G01050, LPERR01G02600, LPERR10G11240, LPERR08G00090, LPERR03G00890, LPERR07G05240, LPERR01G10430, LPERR12G01600, LPERR07G23800, LPERR03G02400, LPERR01G31860, LPERR02G10690, LPERR04G18850, LPERR04G25100, LPERR12G12680, LPERR03G09730, LPERR02G24760, LPERR02G05320, LPERR01G38830,
LPERR04G25380, LPERR02G00900, LPERR06G05000, LPERR06G21130, LPERR04G11220, LPERR12G03140, LPERR04G24480, LPERR02G11770, LPERR04G23970, LPERR02G29130, LPERR07G09740, LPERR03G12900, LPERR09G03850, LPERR12G13920, LPERR01G36530, LPERR07G00660, LPERR03G27530, LPERR12G11540, LPERR04G25530, LPERR03G34480, LPERR11G17190, LPERR03G03720, LPERR02G08730, LPERR02G01570, LPERR10G06180,
LPERR04G13340, LPERR07G13690, LPERR03G33000, LPERR02G11720, LPERR01G35980, LPERR04G08430, LPERR03G34510, LPERR03G06390, LPERR09G13000, LPERR12G10930, LPERR07G24030, LPERR02G22420, LPERR12G08710, LPERR09G16350, LPERR09G00090, LPERR06G22990, LPERR09G15660, LPERR05G05400, LPERR06G18450, LPERR10G00600, LPERR07G18860, LPERR04G23680, LPERR01G16440, LPERR08G12750, LPERR01G04260,
LPERR05G04500, LPERR04G15450, LPERR07G05520, LPERR01G29340, EPlLPEG00000001922, LPERR08G18510, LPERR11G14210, LPERR06G10870, LPERR11G19010, LPERR03G12350, LPERR01G07090, LPERR01G28190, LPERR06G03800, LPERR03G05700, LPERR03G26070, LPERR07G23000, LPERR08G12360, LPERR09G12910, LPERR02G26950, LPERR05G03610, LPERR02G08190, LPERR12G03130, LPERR09G11340, LPERR10G14250, LPERR02G05760,
LPERR12G15030, LPERR02G11490, LPERR12G14770, LPERR01G28390, LPERR08G17620, LPERR01G26740, LPERR09G13210, LPERR10G10560, LPERR03G23780, LPERR12G03190, LPERR08G03450, LPERR01G36050, LPERR01G18530, LPERR11G08150, LPERR02G31510, LPERR09G00850, LPERR09G14880, LPERR07G21950, LPERR05G22030, LPERR08G11550, LPERR07G15320, LPERR08G03720, LPERR07G04220, LPERR05G22530, LPERR08G03500,
LPERR04G16620, LPERR11G01420, LPERR09G15710, LPERR04G18830, LPERR04G01720, LPERR08G08840, LPERR03G01770, LPERR10G10690, LPERR04G16740, LPERR03G30060, LPERR07G11740, LPERR02G01540, LPERR01G10440, LPERR01G06100, LIP1, LPERR07G16890, LPERR07G21610, LPERR09G06230, LPERR01G35780, LPERR04G23960, LPERR01G05270, LPERR05G21870, LPERR11G14320, LPERR01G17090, LPERR10G07730,
LPERR02G11120, LPERR01G36280, LPERR03G30820

Targets with a motif in a conserved element (3364):
EPlLPEG00000000145, EPlLPEG00000000225, EPlLPEG00000000233, EPlLPEG00000000435, EPlLPEG00000000446, EPlLPEG00000000535, EPlLPEG00000000557, EPlLPEG00000000644, EPlLPEG00000000650, EPlLPEG00000000691, EPlLPEG00000000962, EPlLPEG00000000964, EPlLPEG00000000969, EPlLPEG00000001012, EPlLPEG00000001027, EPlLPEG00000001041, EPlLPEG00000001052, EPlLPEG00000001064, EPlLPEG00000001164, EPlLPEG00000001208, EPlLPEG00000001216, EPlLPEG00000001228, EPlLPEG00000001229, EPlLPEG00000001255, EPlLPEG00000001256,
EPlLPEG00000001273, EPlLPEG00000001274, EPlLPEG00000001372, EPlLPEG00000001376, EPlLPEG00000001383, EPlLPEG00000001388, EPlLPEG00000001430, EPlLPEG00000001455, EPlLPEG00000001488, EPlLPEG00000001539, EPlLPEG00000001541, EPlLPEG00000001579, EPlLPEG00000001585, EPlLPEG00000001588, EPlLPEG00000001595, EPlLPEG00000001616, EPlLPEG00000001667, EPlLPEG00000001687, EPlLPEG00000001711, EPlLPEG00000001805, EPlLPEG00000001817, EPlLPEG00000001829, EPlLPEG00000001919, EPlLPEG00000001935, LPERR01G00080,
LPERR01G00090, LPERR01G00100, LPERR01G00170, LPERR01G00200, LPERR01G00210, LPERR01G00220, LPERR01G00260, LPERR01G00290, LPERR01G01560, LPERR01G01670, LPERR01G01680, LPERR01G01840, LPERR01G01860, LPERR01G01880, LPERR01G01970, LPERR01G02010, LPERR01G02070, LPERR01G02160, LPERR01G02300, LPERR01G02350, LPERR01G02380, LPERR01G02410, LPERR01G02530, LPERR01G02610, LPERR01G02700,
LPERR01G02750, LPERR01G02860, LPERR01G02870, LPERR01G02930, LPERR01G02940, LPERR01G03010, LPERR01G03030, LPERR01G03070, LPERR01G03130, LPERR01G03530, LPERR01G03580, LPERR01G03720, LPERR01G03800, LPERR01G03900, LPERR01G03930, LPERR01G04100, LPERR01G04110, LPERR01G04150, LPERR01G04170, LPERR01G04370, LPERR01G04430, LPERR01G04460, LPERR01G04490, LPERR01G04550, LPERR01G04650,
LPERR01G04730, LPERR01G04750, LPERR01G04760, LPERR01G04780, LPERR01G04930, LPERR01G04950, LPERR01G04980, LPERR01G05140, LPERR01G05170, LPERR01G05190, LPERR01G05200, LPERR01G05220, LPERR01G05310, LPERR01G05360, LPERR01G05450, LPERR01G05480, LPERR01G05490, LPERR01G05510, LPERR01G05540, LPERR01G05580, LPERR01G05630, LPERR01G05650, LPERR01G05680, LPERR01G05690, LPERR01G05790,
LPERR01G05870, LPERR01G05950, LPERR01G05960, LPERR01G05980, LPERR01G06020, LPERR01G06030, LPERR01G06040, LPERR01G06170, LPERR01G06290, LPERR01G06590, LPERR01G06700, LPERR01G06710, LPERR01G06720, LPERR01G06850, LPERR01G06860, LPERR01G06990, LPERR01G07030, LPERR01G07150, LPERR01G07280, LPERR01G07340, LPERR01G07350, LPERR01G07360, LPERR01G07370, LPERR01G07380, LPERR01G07430,
LPERR01G07450, LPERR01G07510, LPERR01G07640, LPERR01G07650, LPERR01G07660, LPERR01G07680, LPERR01G07740, LPERR01G07760, LPERR01G07820, LPERR01G07840, LPERR01G07910, LPERR01G07940, LPERR01G08020, LPERR01G08070, LPERR01G08090, LPERR01G08280, LPERR01G08440, LPERR01G08510, LPERR01G08600, LPERR01G08610, LPERR01G08750, LPERR01G09010, LPERR01G09090, LPERR01G09110, LPERR01G09160,
LPERR01G09210, LPERR01G09380, LPERR01G09390, LPERR01G09440, LPERR01G09490, LPERR01G09610, LPERR01G09670, LPERR01G09710, LPERR01G09720, LPERR01G09820, LPERR01G09830, LPERR01G09900, LPERR01G09970, LPERR01G10080, LPERR01G10240, LPERR01G10270, LPERR01G10300, LPERR01G10480, LPERR01G10540, LPERR01G10560, LPERR01G10750, LPERR01G10800, LPERR01G10810, LPERR01G11020, LPERR01G11310,
LPERR01G11360, LPERR01G11560, LPERR01G11600, LPERR01G11830, LPERR01G11970, LPERR01G12150, LPERR01G12230, LPERR01G12670, LPERR01G13270, LPERR01G13350, LPERR01G13590, LPERR01G13600, LPERR01G13770, LPERR01G13910, LPERR01G14090, LPERR01G14350, LPERR01G14790, LPERR01G14810, LPERR01G14820, LPERR01G14860, LPERR01G14950, LPERR01G15050, LPERR01G15300, LPERR01G15330, LPERR01G15780,
LPERR01G15900, LPERR01G15940, LPERR01G16410, LPERR01G16420, LPERR01G16430, LPERR01G16500, LPERR01G16540, LPERR01G16560, LPERR01G16740, LPERR01G16750, LPERR01G16830, LPERR01G16860, LPERR01G16870, LPERR01G16940, LPERR01G16960, LPERR01G16970, LPERR01G17020, LPERR01G17030, LPERR01G17050, LPERR01G17110, LPERR01G17310, LPERR01G17470, LPERR01G17730, LPERR01G17810, LPERR01G17970,
LPERR01G17980, LPERR01G18070, LPERR01G18140, LPERR01G18230, LPERR01G18270, LPERR01G18560, LPERR01G18610, LPERR01G18650, LPERR01G18770, LPERR01G18790, LPERR01G18920, LPERR01G18930, LPERR01G19080, LPERR01G19500, LPERR01G19770, LPERR01G19820, LPERR01G19910, LPERR01G19930, LPERR01G20060, LPERR01G20070, LPERR01G20340, LPERR01G20420, LPERR01G20430, LPERR01G20590, LPERR01G20680,
LPERR01G20740, LPERR01G20800, LPERR01G20880, LPERR01G21020, LPERR01G21200, LPERR01G21350, LPERR01G21480, LPERR01G21520, LPERR01G21530, LPERR01G21550, LPERR01G21640, LPERR01G21770, LPERR01G21790, LPERR01G21850, LPERR01G21990, LPERR01G22160, LPERR01G22260, LPERR01G22300, LPERR01G22330, LPERR01G22370, LPERR01G22420, LPERR01G22470, LPERR01G22480, LPERR01G22540, LPERR01G22750,
LPERR01G22770, LPERR01G22810, LPERR01G22940, LPERR01G22960, LPERR01G22980, LPERR01G23000, LPERR01G23020, LPERR01G23040, LPERR01G23050, LPERR01G23080, LPERR01G23110, LPERR01G23190, LPERR01G23220, LPERR01G23410, LPERR01G23430, LPERR01G23480, LPERR01G23540, LPERR01G23580, LPERR01G23640, LPERR01G23760, LPERR01G23870, LPERR01G24080, LPERR01G24190, LPERR01G24210, LPERR01G24230,
LPERR01G24260, LPERR01G24280, LPERR01G24340, LPERR01G24350, LPERR01G24410, LPERR01G24440, LPERR01G24470, LPERR01G24530, LPERR01G24540, LPERR01G24580, LPERR01G24660, LPERR01G24850, LPERR01G24970, LPERR01G25030, LPERR01G25050, LPERR01G25310, LPERR01G25400, LPERR01G25470, LPERR01G25590, LPERR01G25640, LPERR01G25680, LPERR01G25710, LPERR01G25760, LPERR01G25810, LPERR01G25840,
LPERR01G25850, LPERR01G25870, LPERR01G25990, LPERR01G26030, LPERR01G26070, LPERR01G26100, LPERR01G26230, LPERR01G26240, LPERR01G26270, LPERR01G26320, LPERR01G26400, LPERR01G26490, LPERR01G26660, LPERR01G26710, LPERR01G26730, LPERR01G26850, LPERR01G27020, LPERR01G27040, LPERR01G27180, LPERR01G27260, LPERR01G27350, LPERR01G27380, LPERR01G27490, LPERR01G27500, LPERR01G27550

Regulon: LPERR11G07100 targets
